Organism: Schrenkiella parvula
Source: MapMan bin assignment (PLAZA 5.0)

Genes assigned to this bin (2):
- Sp1g10380
- Sp2g23220

MapMan bin: RNA biosynthesis > RNA polymerase II-dependent transcription > transcription co-activation > MEDIATOR complex > tail module > component MED2/MED29/MED32
Identifier: 15.3.4.4.3.1
Parent bin: RNA biosynthesis > RNA polymerase II-dependent transcription > transcription co-activation > MEDIATOR complex > tail module
